Lipoprotein biosynthesis (diacylglyceryl transfer) in Bacteroides helcogenes P 36-108

Class: Protein modification. Proteins placed by automatic annotation (unreviewed entries).

Member: phosphatidylglycerol--prolipoprotein diacylglyceryl transferase (EC 2.5.1.145). Genes: lgt (Bache_0676, E6SMY3)
  L-cysteinyl-[prolipoprotein] + a 1,2-diacyl-sn-glycero-3-phospho-(1'-sn-glycerol) = an S-1,2-diacyl-sn-glyceryl-L-cysteinyl-[prolipoprotein] + sn-glycerol 1-phosphate + H(+) [RHEA:56712]
